Organism: Nonomuraea montanisoli. Proteins placed by automatic annotation (unreviewed entries).

Sub-pathway: AMP from IMP
Step 1 of 2: adenylosuccinate synthase (EC 6.3.4.4). Genes: purA (HTZ77_19175, A0A7Y6I882)
  IMP + L-aspartate + GTP = N(6)-(1,2-dicarboxyethyl)-AMP + GDP + phosphate + 2 H(+) [RHEA:15753]
Step 2 of 2: adenylosuccinate lyase (EC 4.3.2.2). Genes: HTZ77_17365 (A0A7Y6I7M4)
  (2S)-2-[5-amino-1-(5-phospho-beta-D-ribosyl)imidazole-4-carboxamido]succinate = 5-amino-1-(5-phospho-beta-D-ribosyl)imidazole-4-carboxamide + fumarate [RHEA:23920]
  N(6)-(1,2-dicarboxyethyl)-AMP = fumarate + AMP [RHEA:16853]

Pathway: AMP biosynthesis via de novo pathway (purine metabolism) in Nonomuraea montanisoli.
